Organism: Pantoea deleyi. Proteins placed by automatic annotation (unreviewed entries).

Sub-pathway: iminoaspartate from L-aspartate (oxidase route)
Step 1 of 1: L-aspartate oxidase (EC 1.4.3.16). Genes: nadB (FJW01_07550, A0A506QB62)
  L-aspartate + O2 = iminosuccinate + H2O2 [RHEA:25876]

Sub-pathway: nicotinate D-ribonucleotide from nicotinate
Step 1 of 1: nicotinate phosphoribosyltransferase (EC 6.3.4.21). Genes: pncB (FJW01_13560, A0A506Q5N1)
  5-phospho-alpha-D-ribose 1-diphosphate + nicotinate + ATP + H2O = nicotinate beta-D-ribonucleotide + ADP + phosphate + diphosphate [RHEA:36163]

Sub-pathway: deamido-NAD(+) from nicotinate D-ribonucleotide
Step 1 of 1: nicotinate-nucleotide adenylyltransferase (EC 2.7.7.18). Genes: nadD (FJW01_12310, A0A506Q473)
  nicotinate beta-D-ribonucleotide + ATP + H(+) = deamido-NAD(+) + diphosphate [RHEA:22860]

Sub-pathway: NAD(+) from deamido-NAD(+) (ammonia route)
Step 1 of 1: NAD(+) synthase (EC 6.3.1.5). Genes: nadE (FJW01_09755, A0A506Q9R8)
  deamido-NAD(+) + NH4(+) + ATP = AMP + diphosphate + NAD(+) + H(+) [RHEA:21188]

Sub-pathway: quinolinate from iminoaspartate
Step 1 of 1: quinolinate synthase (EC 2.5.1.72). Genes: nadA (FJW01_12675, A0A506Q3H8)
  iminosuccinate + dihydroxyacetone phosphate = quinolinate + phosphate + 2 H2O + H(+) [RHEA:25888]

Not placed at a step:
Other members. Genes: nadC (FJW01_08435, A0A506QA21)

Pathway: NAD(+) biosynthesis (cofactor biosynthesis) in Pantoea deleyi.
